# Glycerophospholipid metabolism - Manihot esculenta (cassava)
KEGG pathway mesc00564
Organism: Manihot esculenta (cassava) (Eukaryotes > Plants > Eudicots > Spurge family)
Projected from a reference pathway through KEGG orthologs, so not all of it need apply to this organism.
Class: Metabolism > Lipid metabolism

Phosphatidylethanolamine (PE) biosynthesis, ethanolamine => PE (module M00092, complete in this genome):
1) Ethanolamine => Ethanolamine phosphate. ATP + Ethanolamine <=> ADP + Ethanolamine phosphate (R01468, EC 2.7.1.82). Catalysed by ethanolamine kinase: 110618239; choline/ethanolamine kinase: 110604173, 110626545.
2) Ethanolamine phosphate => CDP-ethanolamine. CTP + Ethanolamine phosphate <=> Diphosphate + CDP-ethanolamine (R02038, EC 2.7.7.14). Catalysed by ethanolamine-phosphate cytidylyltransferase: 110602110, 110620374, 110623432.
3) CDP-ethanolamine => Phosphatidylethanolamine. CDP-ethanolamine + 1,2-Diacyl-sn-glycerol <=> CMP + Phosphatidylethanolamine (R02057, EC 2.7.8.1). Catalysed by ethanolaminephosphotransferase: 110600349, 110617803.

Phosphatidylcholine (PC) biosynthesis, choline => PC (module M00090, partly present):
1) Choline => Choline phosphate. ATP + Choline <=> ADP + Choline phosphate (R01021, EC 2.7.1.32). Catalysed by choline/ethanolamine kinase: 110604173, 110626545.
2) Choline phosphate => CDP-choline. CTP + Choline phosphate <=> Diphosphate + CDP-choline (R01890, EC 2.7.7.15). Catalysed by choline-phosphate cytidylyltransferase: 110611953.
3) CDP-choline => Phosphatidylcholine. Reaction R01321. No gene is listed for this step.

Phosphatidylethanolamine (PE) biosynthesis, PA => PS => PE (module M00093, partly present):
1) Phosphatidate => CDP-diacylglycerol. CTP + Phosphatidate <=> Diphosphate + CDP-diacylglycerol (R01799, EC 2.7.7.41). Catalysed by phosphatidate cytidylyltransferase: 110600942, 110610298, 110609380, 110616449.
2) CDP-diacylglycerol => Phosphatidylserine. Reaction R01800. No gene is listed for this step.
3) Phosphatidylserine => Phosphatidylethanolamine. Phosphatidylserine <=> Phosphatidylethanolamine + CO2 (R02055, EC 4.1.1.65). Catalysed by phosphatidylserine decarboxylase: 110619699, 110624825, 110629162.

Further reactions:
- Phosphatidyl-N-methylethanolamine => Phosphatidyl-N-dimethylethanolamine. S-Adenosyl-L-methionine + Phosphatidyl-N-methylethanolamine <=> S-Adenosyl-L-homocysteine + Phosphatidyl-N-dimethylethanolamine (R03424, EC 2.1.1.71). Catalysed by phosphatidyl-N-methylethanolamine N-methyltransferase: 110613385.
- Phosphatidyl-N-dimethylethanolamine => Phosphatidylcholine. S-Adenosyl-L-methionine + Phosphatidyl-N-dimethylethanolamine <=> S-Adenosyl-L-homocysteine + Phosphatidylcholine (R01320, EC 2.1.1.71). Catalysed by phosphatidyl-N-methylethanolamine N-methyltransferase: 110613385.
- Phosphatidylcholine => Phosphatidate. Phosphatidylcholine + H2O <=> Phosphatidate + Choline (R01310, EC 3.1.4.4). Catalysed by phospholipase D1/2: 110601960, 110610739, 110613749, 110624526, 110603347, 110616089, 110620843, 110615643, 110628200, 110626426, 110616178, 110627183, 110608958, 110606403; phospholipase D3/4: 110611978.
- Phosphatidate => 1,2-Diacyl-sn-glycerol. Phosphatidate + H2O <=> 1,2-Diacyl-sn-glycerol + Orthophosphate (R02239, EC 3.1.3.4). Catalysed by phosphatidate phosphatase LPIN: 110606473, 110615243, 110615244; diacylglycerol diphosphate phosphatase / phosphatidate phosphatase: 110623278, 110630685, 110616930, 110608729, 110600109.
- 1,2-Diacyl-sn-glycerol => Phosphatidate. ATP + 1,2-Diacyl-sn-glycerol <=> ADP + Phosphatidate (R02240, EC 2.7.1.107). Catalysed by diacylglycerol kinase (ATP): 110610730, 110617991, 110630804, 110602476, 110629392, 110630394, 110599642, 110617370.
- Phosphatidylcholine => Choline phosphate + 1,2-Diacyl-sn-glycerol. Phosphatidylcholine + H2O <=> 1,2-Diacyl-sn-glycerol + Choline phosphate (R01312, EC 3.1.4.3). Catalysed by phospholipase C: 110608642, 110631089, 110616610, 110609181, 110622529, 110621092.
- Phosphatidylcholine => 1-Acyl-sn-glycero-3-phosphocholine. Phosphatidylcholine + H2O <=> 1-Acyl-sn-glycero-3-phosphocholine + Fatty acid (R01315, EC 3.1.1.4). Catalysed by secretory phospholipase A2: 110610708; TAG lipase / steryl ester hydrolase / phospholipase A2 / LPA acyltransferase: 110621133, 110623018.
- 1-Acyl-sn-glycero-3-phosphocholine => Phosphatidylcholine. Acyl-CoA + 1-Acyl-sn-glycero-3-phosphocholine <=> CoA + Phosphatidylcholine (R01318, EC 2.3.1.23). Catalysed by lysophosphatidylcholine acyltransferase / lyso-PAF acetyltransferase: 110615757, 110606428, 110615322, 110617719; lysophospholipid acyltransferase: 110600073, 110609945.
- Phosphatidylcholine => 2-Acyl-sn-glycero-3-phosphocholine. Phosphatidylcholine + H2O <=> 2-Acyl-sn-glycero-3-phosphocholine + Fatty acid (R01316, EC 3.1.1.32). Catalysed by phospholipase A1: 110601893, 110616212, 110614552; phospholipase A1: 110630287, 110611397.
- sn-Glycero-3-phosphocholine => sn-Glycerol 3-phosphate + Choline. sn-Glycero-3-phosphocholine + H2O <=> Choline + sn-Glycerol 3-phosphate (R01030, EC 3.1.4.46). Catalysed by glycerophosphoryl diester phosphodiesterase: 110630903, 110618335; glycerophosphodiester phosphodiesterase: 110627959, 110612935, 110626325.
- sn-Glycerol 3-phosphate <=> Glycerone phosphate. sn-Glycerol 3-phosphate + NAD+ <=> Glycerone phosphate + NADH + H+ (R00842, EC 1.1.1.8). Catalysed by glycerol-3-phosphate dehydrogenase (NAD+): 110619323, 110625734, 110621924, 110601750, 110621100.
- 1-Acyl-sn-glycerol 3-phosphate => Phosphatidate. Phosphatidate + CoA <=> 1-Acyl-sn-glycerol 3-phosphate + Acyl-CoA (R02241, EC 2.3.1.51). Catalysed by 1-acyl-sn-glycerol-3-phosphate acyltransferase: 110631190; lysocardiolipin and lysophospholipid acyltransferase: 110606362, 110601899, 110614480; lysophospholipid acyltransferase: 110600073, 110609945; lysophosphatidic acid acyltransferase / lysophosphatidylinositol acyltransferase: 110617056, 110621013, 110622983; TAG lipase / steryl ester hydrolase / phospholipase A2 / LPA acyltransferase: 110621133, 110623018.
- sn-Glycerol 3-phosphate <=> Glycerone phosphate. sn-Glycerol 3-phosphate + FAD <=> Glycerone phosphate + FADH2 (R00848, EC 1.1.5.3). Catalysed by glycerol-3-phosphate dehydrogenase: 110607391, 110624651.
- sn-Glycerol 3-phosphate => 1-Acyl-sn-glycerol 3-phosphate. sn-Glycerol 3-phosphate + Acyl-CoA <=> 1-Acyl-sn-glycerol 3-phosphate + CoA (R00851, EC 2.3.1.15). Catalysed by glycerol-3-phosphate O-acyltransferase: 110605068; glycerol-3-phosphate O-acyltransferase 3/4: 110626776, 110613989; glycerol-3-phosphate acyltransferase: 110616136, 110622350, 110609740, 110621398, 110608492, 110619174, 110622097, 110615375, 110621998.
- CDP-glycerol => sn-Glycerol 3-phosphate. CDP-glycerol + H2O <=> CMP + sn-Glycerol 3-phosphate (R00855, EC 3.6.1.16). Catalysed by manganese-dependent ADP-ribose/CDP-alcohol diphosphatase: 110617701.
- Acyl-CoA + sn-Glycerol 3-phosphate => 2-Acyl-sn-glycerol 3-phosphate. sn-Glycerol 3-phosphate + Acyl-CoA <=> 2-Acyl-sn-glycerol 3-phosphate + CoA (R06872, EC 2.3.1.198). Catalysed by glycerol-3-phosphate acyltransferase: 110616136, 110622350, 110609740, 110621398, 110608492, 110619174, 110622097, 110615375, 110621998.
- Phosphatidylserine => 2-Acyl-sn-glycero-3-phosphoserine. Phosphatidylserine + H2O <=> 2-Acyl-sn-glycero-3-phosphoserine + Fatty acid (R04034, EC 3.1.1.32). Catalysed by phospholipase A1: 110601893, 110616212, 110614552; phospholipase A1: 110630287, 110611397.
- 2-Acyl-sn-glycero-3-phosphocholine => sn-Glycero-3-phosphocholine. 2-Acyl-sn-glycero-3-phosphocholine + H2O <=> sn-Glycero-3-phosphocholine + Fatty acid (R02747, EC 3.1.1.5). Catalysed by lysophospholipase II: 110610778, 110612836, 110625776, 110617518.
- Phosphatidylethanolamine => Phosphatidate. Phosphatidylethanolamine + H2O <=> Ethanolamine + Phosphatidate (R02051, EC 3.1.4.4). Catalysed by phospholipase D1/2: 110601960, 110610739, 110613749, 110624526, 110603347, 110616089, 110620843, 110615643, 110628200, 110626426, 110616178, 110627183, 110608958, 110606403; phospholipase D3/4: 110611978.
- Phosphatidylethanolamine => Ethanolamine phosphate + 1,2-Diacyl-sn-glycerol. Phosphatidylethanolamine + H2O <=> 1,2-Diacyl-sn-glycerol + Ethanolamine phosphate (R02052, EC 3.1.4.3). Catalysed by phospholipase C: 110608642, 110631089, 110616610, 110609181, 110622529, 110621092.
- Ethanolamine phosphate => N-Methylethanolamine phosphate. S-Adenosyl-L-methionine + Ethanolamine phosphate <=> S-Adenosyl-L-homocysteine + N-Methylethanolamine phosphate (R02037, EC 2.1.1.103). Catalysed by phosphoethanolamine N-methyltransferase: 110631070, 110617683.
- N-Methylethanolamine phosphate => Phosphodimethylethanolamine. S-Adenosyl-L-methionine + N-Methylethanolamine phosphate <=> S-Adenosyl-L-homocysteine + Phosphodimethylethanolamine (R06868, EC 2.1.1.103). Catalysed by phosphoethanolamine N-methyltransferase: 110631070, 110617683.
- Phosphodimethylethanolamine => Choline phosphate. S-Adenosyl-L-methionine + Phosphodimethylethanolamine <=> S-Adenosyl-L-homocysteine + Choline phosphate (R06869, EC 2.1.1.103). Catalysed by phosphoethanolamine N-methyltransferase: 110631070, 110617683.
- Phosphatidylethanolamine => 1-Acyl-sn-glycero-3-phosphoethanolamine. Phosphatidylethanolamine + H2O <=> 1-Acyl-sn-glycero-3-phosphoethanolamine + Fatty acid (R02053, EC 3.1.1.4). Catalysed by secretory phospholipase A2: 110610708; TAG lipase / steryl ester hydrolase / phospholipase A2 / LPA acyltransferase: 110621133, 110623018.
- sn-Glycero-3-phosphoethanolamine => Ethanolamine + sn-Glycerol 3-phosphate. sn-Glycero-3-phosphoethanolamine + H2O <=> Ethanolamine + sn-Glycerol 3-phosphate (R01470, EC 3.1.4.46). Catalysed by glycerophosphoryl diester phosphodiesterase: 110630903, 110618335; glycerophosphodiester phosphodiesterase: 110627959, 110612935, 110626325.
- 1-Acyl-sn-glycero-3-phosphoethanolamine => Phosphatidylethanolamine. Phosphatidylethanolamine + CoA <=> 1-Acyl-sn-glycero-3-phosphoethanolamine + Acyl-CoA (R04480, EC 2.3.1.23). Catalysed by lysophospholipid acyltransferase: 110600073, 110609945.
- Phosphatidylethanolamine => 2-Acyl-sn-glycero-3-phosphoethanolamine. Phosphatidylethanolamine + H2O <=> 2-Acyl-sn-glycero-3-phosphoethanolamine + Fatty acid (R02054, EC 3.1.1.32). Catalysed by phospholipase A1: 110601893, 110616212, 110614552; phospholipase A1: 110630287, 110611397.
- 2-Acyl-sn-glycero-3-phosphoethanolamine => sn-Glycero-3-phosphoethanolamine. 2-Acyl-sn-glycero-3-phosphoethanolamine + H2O <=> Fatty acid + sn-Glycero-3-phosphoethanolamine (R03417, EC 3.1.1.5). Catalysed by lysophospholipase II: 110610778, 110612836, 110625776, 110617518.
- Phosphatidylethanolamine => Phosphatidylserine. Phosphatidylethanolamine + L-Serine <=> Phosphatidylserine + Ethanolamine (R07376, EC 2.7.8.29). Catalysed by phosphatidylserine synthase 2: 110617268, 110600004.
- CDP-diacylglycerol => Phosphatidylglycerophosphate. CDP-diacylglycerol + sn-Glycerol 3-phosphate <=> CMP + Phosphatidylglycerophosphate (R01801, EC 2.7.8.5). Catalysed by CDP-diacylglycerol---glycerol-3-phosphate 3-phosphatidyltransferase: 110619285, 110624807.
- Phosphatidylglycerophosphate => Phosphatidylglycerol. Phosphatidylglycerophosphate + H2O <=> Phosphatidylglycerol + Orthophosphate (R02029, EC 3.1.3.27). Catalysed by phosphatidylglycerophosphatase: 110607115.
- Phosphatidylglycerol => 1,2-Diacyl-sn-glycerol + 1,2-Diacyl-sn-glycerol. Phosphatidylglycerol + H2O <=> 1,2-Diacyl-sn-glycerol + sn-Glycerol 3-phosphate (R02027, EC 3.1.4.3). Catalysed by phospholipase C: 110608642, 110631089, 110616610, 110609181, 110622529, 110621092.
- CDP-diacylglycerol + Phosphatidylglycerol => Cardiolipin. Phosphatidylglycerol + CDP-diacylglycerol <=> Cardiolipin + CMP (R02030, EC 2.7.8.41). Catalysed by cardiolipin synthase (CMP-forming): 110605235.
- Monolysocardiolipin => Cardiolipin. Acyl-CoA + Monolysocardiolipin <=> CoA + Cardiolipin (R09037, EC 2.3.1.-). Catalysed by monolysocardiolipin acyltransferase: 110611552, 110619990; lysocardiolipin and lysophospholipid acyltransferase: 110606362, 110601899, 110614480.
- CDP-diacylglycerol => 1-Phosphatidyl-D-myo-inositol. CDP-diacylglycerol + myo-Inositol <=> CMP + 1-Phosphatidyl-D-myo-inositol (R01802, EC 2.7.8.11). Catalysed by CDP-diacylglycerol--inositol 3-phosphatidyltransferase: 110614124.
- 1-Acylglycerophosphoinositol => 1-Phosphatidyl-D-myo-inositol. Acyl-CoA + 1-Acylglycerophosphoinositol <=> CoA + 1-Phosphatidyl-D-myo-inositol (R09034, EC 2.3.1.-). Catalysed by lysocardiolipin and lysophospholipid acyltransferase: 110606362, 110601899, 110614480; lysophospholipid acyltransferase: 110600073, 110609945; lysophosphatidic acid acyltransferase / lysophosphatidylinositol acyltransferase: 110617056, 110621013, 110622983.
- 1-Acyl-sn-glycero-3-phosphoserine => Phosphatidylserine. Acyl-CoA + 1-Acyl-sn-glycero-3-phosphoserine <=> CoA + Phosphatidylserine (R09035, EC 2.3.1.-). Catalysed by lysophospholipid acyltransferase: 110600073, 110609945.
- 1-Acyl-sn-glycero-3-phosphoglycerol => Phosphatidylglycerol. Acyl-CoA + 1-Acyl-sn-glycero-3-phosphoglycerol <=> CoA + Phosphatidylglycerol (R09036, EC 2.3.1.-). Catalysed by lysophosphatidylcholine acyltransferase / lyso-PAF acetyltransferase: 110615757, 110606428, 110615322, 110617719; lysocardiolipin and lysophospholipid acyltransferase: 110606362, 110601899, 110614480; lysophospholipid acyltransferase: 110600073, 110609945.
- L-Serine => Ethanolamine. L-Serine <=> Ethanolamine + CO2 (R12757, EC 4.1.1.-). Catalysed by serine decarboxylase: 110606694, 110609921, 110606188.

Modules complete in this genome:
- Phosphatidylethanolamine (PE) biosynthesis, ethanolamine => PE (M00092)
